# Nitrogen metabolism - Aminobacter aminovorans
KEGG pathway aak00910
Organism: Aminobacter aminovorans (Prokaryotes > Bacteria > Alphaproteobacteria > Aminobacter)
Genes are placed on KEGG's reference pathway by orthology. The organism may not use every step.
Class: Metabolism > Energy metabolism

The biological process of the nitrogen cycle is a complex interplay among different microorganisms catalyzing different reactions, where nitrogen is found in various oxidation states ranging from +5 in nitrate to -3 in ammonia. The core nitrogen cycle involves four reduction pathways and two oxidation pathways. Nitrogen fixation is the process of reducing atmospheric molecular nitrogen to ammonia, a biologically useful reduced form incorporated into amino acids and other vital compounds. The ability of fixing atmospheric nitrogen by the nitrogenase enzyme complex is present in restricted prokaryotes (diazotrophs). The other reduction pathways are assimilatory nitrate reduction and dissimilatory nitrate reduction both for conversion to ammonia, and denitrification. Denitrification is a respiration in which nitrate or nitrite is reduced as a terminal electron acceptor under low oxygen or anoxic conditions, producing gaseous nitrogen compounds (N2, NO and N2O) to the atmosphere. The two oxidation pathways are nitrification and anaerobic ammonium oxidation (anammox). Nitrification is the oxidation of ammonia (NH3) with oxygen into nitrite followed by the oxidation of nitrite into nitrate. The first step is performed by ammonia-oxidizing microorganisms (e.g., Nitrosomonas and Nitrosococcus) and the second step by nitrite-oxidizing microorganisms (e.g., Nitrobacter). Anammox is a biochemical process of oxidizing ammonium (NH4+) into dinitrogen gas (N2) using nitrite as an electron acceptor. It occurs in the anammoxosome, a membrane bound compartment inside the cytoplasm, of anammox bacteria (e.g., Planctomycetes).

Denitrification, nitrate => nitrogen (module M00529, complete in this genome)
1. Nitrate <=> Nitrite. Nitrite + Acceptor + H2O <=> Nitrate + Reduced acceptor (R00798, EC 1.7.99.-). Catalysed by assimilatory nitrate reductase catalytic subunit: AA2016_4798; nitrate reductase (cytochrome): AA2016_5051; nitrate reductase (cytochrome), electron transfer subunit: AA2016_5050.
- Alternative to step 1: Nitrate => Nitrite. 2 Ferrocytochrome + Nitrate <=> 2 Ferricytochrome + Nitrite + H2O (R03071, EC 1.9.6.1). Catalysed by nitrate reductase (cytochrome): AA2016_5051.
2. Nitrite => Nitric oxide. Nitric oxide + H2O + Ferricytochrome c <=> Nitrite + Ferrocytochrome c + H+ (R00783, EC 1.7.2.1). Catalysed by nitrite reductase (NO-forming): AA2016_5048. Alternatively: Nitric oxide + H2O + Oxidized azurin <=> Nitrite + Reduced azurin + H+ (R00785, EC 1.7.2.1). Catalysed by nitrite reductase (NO-forming): AA2016_5048.
3. Nitric oxide => Nitrous oxide. 2 Nitric oxide + 2 Ferrocytochrome c + 2 H+ <=> Nitrous oxide + 2 Ferricytochrome c + H2O (R00294, EC 1.7.2.5). Catalysed by nitric oxide reductase subunit C: AA2016_5065, AA2016_6075; nitric oxide reductase subunit B: AA2016_5064, AA2016_6076.
4. Nitrous oxide => Nitrogen. Nitrogen + 2 Ferricytochrome c + H2O <=> Nitrous oxide + 2 Ferrocytochrome c + 2 H+ (R02804, EC 1.7.2.4). Catalysed by nitrous-oxide reductase: AA2016_5037.

Assimilatory nitrate reduction, nitrate => ammonia (module M00531, complete in this genome)
1. Nitrate <=> Nitrite. Reaction R00798 (AA2016_4798, AA2016_5051, AA2016_5050), as in step 1 of module M00529.
2. Nitrite => Ammonia. Ammonia + 3 NAD+ + 2 H2O <=> Nitrite + 3 NADH + 3 H+ (R00787, EC 1.7.1.4). Catalysed by nitrite reductase [NAD(P)H] small subunit: AA2016_4799; nitrite reductase [NAD(P)H] large subunit: AA2016_4800. Alternatively: Ammonia + 3 NADP+ + 2 H2O <=> Nitrite + 3 NADPH + 3 H+ (R00789, EC 1.7.1.4). Catalysed by nitrite reductase [NAD(P)H] small subunit: AA2016_4799; nitrite reductase [NAD(P)H] large subunit: AA2016_4800.

Further reactions
- Carbamoyl phosphate => Carbamate. ATP + Carbamate <=> ADP + Carbamoyl phosphate (R01395, EC 2.7.2.2). Catalysed by carbamate kinase: AA2016_3208, AA2016_3217.
- Ammonia => L-Glutamine. ATP + L-Glutamate + Ammonia <=> ADP + Orthophosphate + L-Glutamine (R00253, EC 6.3.1.2). Catalysed by glutamine synthetase: AA2016_1908, AA2016_1968, AA2016_3756, AA2016_3763, AA2016_5194, AA2016_5807, AA2016_5997, AA2016_6432.
- L-Glutamate <=> Ammonia. L-Glutamate + NAD+ + H2O <=> 2-Oxoglutarate + Ammonia + NADH + H+ (R00243, EC 1.4.1.2). Catalysed by glutamate dehydrogenase: AA2016_1254.
- L-Glutamate <=> Ammonia. L-Glutamate + NADP+ + H2O <=> 2-Oxoglutarate + Ammonia + NADPH + H+ (R00248, EC 1.4.1.13, 1.4.1.4). Catalysed by glutamate dehydrogenase (NADP+): AA2016_0919; glutamate synthase (NADPH) large chain: AA2016_2017; glutamate synthase (NADPH) small chain: AA2016_2018.
- L-Glutamine => L-Glutamate. 2 L-Glutamate + NADP+ <=> L-Glutamine + 2-Oxoglutarate + NADPH + H+ (R00114, EC 1.4.1.13). Catalysed by glutamate synthase (NADPH) large chain: AA2016_2017; glutamate synthase (NADPH) small chain: AA2016_2018.
- CO2 => HCO3-. HCO3- + H+ <=> CO2 + H2O (R10092, EC 4.2.1.1). Catalysed by carbonic anhydrase: AA2016_5421; carbonic anhydrase: AA2016_3289.
- 2-Nitropropane => Nitrite. Ethylnitronate + Oxygen + Reduced FMN <=> Acetaldehyde + Nitrite + FMN + H2O (R00025, EC 1.13.12.16). Catalysed by nitronate monooxygenase: AA2016_4149, AA2016_5339.
- Formamide => Ammonia + Formate. Formamide + H2O <=> Formate + Ammonia (R00524, EC 3.5.1.49). Catalysed by formamidase: AA2016_3110.
- Nitrile => Ammonia. Nitrile + 2 H2O <=> Carboxylate + Ammonia (R00540, EC 3.5.5.1). Catalysed by nitrilase: AA2016_6003.

Other genes on the map
- AA2016_4801: Nitrate/nitrite transporter protein [K02575]
- AA2016_6232: bicarbonate-binding protein [K15576]
- AA2016_6233: Bicarbonate ABC transporter permease [K15577]
- AA2016_6234: nitrate ABC transporter ATP-binding protein [K15578; EC 7.3.2.4]

Compounds on the reference map, across all species
Oxygen; CO2; Ammonia; L-Glutamate; Formate; L-Glutamine; Nitrite; Carbamoyl phosphate; Hydroxylamine; Nitrate; HCO3-; Formamide; Nitric oxide; Nitrogen; Nitrile; Nitrous oxide; Cyanate; Carbamate; Hydrazine; Nitroalkane

Modules complete in this genome
- Denitrification, nitrate => nitrogen (M00529)
- Assimilatory nitrate reduction, nitrate => ammonia (M00531)

Related pathways
- Arginine biosynthesis; Alanine, aspartate and glutamate metabolism; Cyanoamino acid metabolism; Glyoxylate and dicarboxylate metabolism; Methane metabolism; Other carbon fixation pathways
